2025494.3 (emmamglass/ProbioticsAndWomensHealth): D-Glutamine and D-glutamate metabolism
Organism: Anaerostipes hominis (ex Lee et al. 2021)
3 reactions and 3 genes.
The model file names no subsystems; reactions are grouped by the subsystem or pathway that their identifiers have in BiGG, VMH, KEGG or MetaCyc, so a group may be only a fragment of its pathway.
Gene identifiers with a prefix, such as acac:EYQ97_14535, appear to be sequence matches in KEGG and can belong to other species.

1. Glutamate Racemase, EC 5.1.1.3
   L-Glutamate ⇌ D-Glutamate  (cytosol)
   Genes: acac:EYQ97_14535

2. UDP-N-acetylmuramoyl-L-alanine:D-glutamate ligase(ADP-forming), EC 6.3.2.9
   UDP-N-acetylmuramoyl-L-alanine + ATP + D-Glutamate → UDP-N-acetylmuramoyl-L-alanyl-D-glutamate + ADP + Phosphate + H+  (cytosol)
   Genes: acac:EYQ97_04800

3. UDP-N-acetylmuramate:L-alanine ligase (ADP-forming), EC 6.3.2.8
   ATP + L-Alanine + UDP-MurNAc → ADP + Phosphate + H+ + UDP-N-acetylmuramoyl-L-alanine  (cytosol)
   Genes: acac:EYQ97_17225

Genes: acac:EYQ97_14535, acac:EYQ97_04800, acac:EYQ97_17225